One subsystem of EMBL GEMs Bacillus gobiensis FJAT 4402, a genome-scale metabolic model of Bacillus gobiensis FJAT 4402: 4 reactions and 9 genes.
The model file names no subsystems; reactions are grouped by the subsystem or pathway that their identifiers have in BiGG, VMH, KEGG or MetaCyc, so a group may be only a fragment of its pathway.

1. Fatty acid biosynthesis (n-C20:0)
   3 H+ + Malonyl-[acyl-carrier protein] + 2 Nicotinamide adenine dinucleotide phosphate - reduced + Octadecanoyl-ACP (n-C18:0ACP) => Acyl carrier protein + CO2 + H2O + 2 Nicotinamide adenine dinucleotide phosphate + Eicosanoyl-ACP (n-C20:0)  (cytosol)

2. B-ketoacyl synthetase (octadecanoate), EC 2.3.1.41
   Acetyl-CoA + 23 H+ + 8 Malonyl-CoA + 16 Nicotinamide adenine dinucleotide phosphate - reduced => 8 CO2 + 9 Coenzyme A + 7 H2O + 16 Nicotinamide adenine dinucleotide phosphate + Octadecanoate (n-C18:0)  (cytosol)
   Genes: (WP_053602131.1 and WP_053602463.1 and WP_053602777.1 and WP_053602778.1 and WP_053604512.1 and WP_098945181.1) or (WP_053602462.1 and WP_053602463.1 and WP_053602506.1 and WP_053602777.1 and WP_053602778.1 and WP_053605630.1)

3. B-ketoacyl synthetase (n-C18:1)
   Acetyl-CoA + 22 H+ + 8 Malonyl-CoA + 15 Nicotinamide adenine dinucleotide phosphate - reduced => 8 CO2 + 9 Coenzyme A + 7 H2O + 15 Nicotinamide adenine dinucleotide phosphate + Octadecenoate (n-C18:1)  (cytosol)
   Genes: (WP_053602131.1 and WP_053602463.1 and WP_053602777.1 and WP_053602778.1 and WP_053604512.1 and WP_098945181.1) or (WP_053602462.1 and WP_053602463.1 and WP_053602506.1 and WP_053602777.1 and WP_053602778.1 and WP_053605630.1)

4. B-ketoacyl synthetase (n-C16:1)
   Acetyl-CoA + 19 H+ + 7 Malonyl-CoA + 13 Nicotinamide adenine dinucleotide phosphate - reduced => 7 CO2 + 8 Coenzyme A + 6 H2O + Hexadecenoate (n-C16:1) + 13 Nicotinamide adenine dinucleotide phosphate  (cytosol)
   Genes: (WP_053602131.1 and WP_053602463.1 and WP_053602777.1 and WP_053602778.1 and WP_053604512.1 and WP_098945181.1) or (WP_053602462.1 and WP_053602463.1 and WP_053602506.1 and WP_053602777.1 and WP_053602778.1 and WP_053605630.1)

Subsystem: Fatty acid synthesis